Urate degradation in Cupriavidus cauae

Class: Purine metabolism. Proteins placed by automatic annotation (unreviewed entries).

Sub-pathway: (S)-allantoin from urate
Step 3 of 3: 2-oxo-4-hydroxy-4-carboxy-5-ureidoimidazoline decarboxylase (EC 4.1.1.97). Genes: uraD (F1599_22040, A0A5M8A6J8)
  5-hydroxy-2-oxo-4-ureido-2,5-dihydro-1H-imidazole-5-carboxylate + H(+) = (S)-allantoin + CO2 [RHEA:26301]
